Pathway: Viral life cycle - HIV-1 - Flagellimonas oceani
KEGG pathway mut03250
Organism: Flagellimonas oceani (Prokaryotes > Bacteria > Bacteroidota > Flagellimonas)
Derived from the reference map by orthology, which does not show that the pathway is active here.
Class: Genetic Information Processing > Information processing in viruses

Genes
- GVT53_11020: peptidylprolyl isomerase [K03767; EC 5.2.1.8]
- GVT53_11565: peptidylprolyl isomerase [K03767; EC 5.2.1.8]
